A KEGG organism pathway
Organism: Pseudogulbenkiania sp. NH8B (Prokaryotes > Bacteria > Betaproteobacteria > Pseudogulbenkiania)
Projected from a reference pathway through KEGG orthologs, so not all of it need apply to this organism.

Reaction sequence 1:
1) alpha-D-Glucose => alpha-D-Glucose 6-phosphate. ATP + alpha-D-Glucose <=> ADP + alpha-D-Glucose 6-phosphate (R01786, EC 2.7.1.2). Catalysed by glucokinase: glk (NH8B_0117).
2) alpha-D-Glucose 6-phosphate <=> D-Fructose 6-phosphate (R13199, EC 5.3.1.9). Catalysed by glucose-6-phosphate isomerase: pgi (NH8B_2333), pgi (NH8B_0119), pgi (NH8B_1229).
3) D-Fructose 6-phosphate => D-Fructose 1,6-bisphosphate. ATP + D-Fructose 6-phosphate <=> ADP + D-Fructose 1,6-bisphosphate (R00756, EC 2.7.1.11). Catalysed by ATP-dependent phosphofructokinase / diphosphate-dependent phosphofructokinase: NH8B_1219.
4) D-Fructose 1,6-bisphosphate <=> Glycerone phosphate + D-Glyceraldehyde 3-phosphate (R01068, EC 4.1.2.13). Catalysed by fructose-bisphosphate aldolase, class II: fbaA (NH8B_3988).
5) Glycerone phosphate <=> D-Glyceraldehyde 3-phosphate. D-Glyceraldehyde 3-phosphate <=> Glycerone phosphate (R01015, EC 5.3.1.1). Catalysed by triosephosphate isomerase (TIM): NH8B_0612.
6) D-Glyceraldehyde 3-phosphate <=> 3-Phospho-D-glyceroyl phosphate. D-Glyceraldehyde 3-phosphate + Orthophosphate + NAD+ <=> 3-Phospho-D-glyceroyl phosphate + NADH + H+ (R01061, EC 1.2.1.12). Catalysed by glyceraldehyde 3-phosphate dehydrogenase (phosphorylating): gapA (NH8B_3985).
7) 3-Phospho-D-glyceroyl phosphate <=> 3-Phospho-D-glycerate. ATP + 3-Phospho-D-glycerate <=> ADP + 3-Phospho-D-glyceroyl phosphate (R01512, EC 2.7.2.3). Catalysed by phosphoglycerate kinase: NH8B_3986.
8) 3-Phospho-D-glycerate <=> 2-Phospho-D-glycerate. 2-Phospho-D-glycerate <=> 3-Phospho-D-glycerate (R01518, EC 5.4.2.11, 5.4.2.12). Catalysed by 2,3-bisphosphoglycerate-independent phosphoglycerate mutase: NH8B_3350; 2,3-bisphosphoglycerate-dependent phosphoglycerate mutase: NH8B_2442.
9) 2-Phospho-D-glycerate <=> Phosphoenolpyruvate. 2-Phospho-D-glycerate <=> Phosphoenolpyruvate + H2O (R00658, EC 4.2.1.11). Catalysed by enolase 1/2/3: NH8B_0931.
10) Phosphoenolpyruvate => Pyruvate. ATP + Pyruvate <=> ADP + Phosphoenolpyruvate (R00200, EC 2.7.1.40). Catalysed by pyruvate kinase: NH8B_1225, NH8B_0250.

Reaction sequence 2:
1) Pyruvate + Thiamin diphosphate => 2-(alpha-Hydroxyethyl)thiamine diphosphate. Pyruvate + Thiamin diphosphate <=> 2-(alpha-Hydroxyethyl)thiamine diphosphate + CO2 (R00014, EC 1.2.4.1). Catalysed by pyruvate dehydrogenase E1 component subunit alpha: NH8B_2258; pyruvate dehydrogenase E1 component subunit beta: NH8B_2259; pyruvate dehydrogenase E1 component: NH8B_3880.
2) 2-(alpha-Hydroxyethyl)thiamine diphosphate + Enzyme N6-(lipoyl)lysine <=> [Dihydrolipoyllysine-residue acetyltransferase] S-acetyldihydrolipoyllysine + Thiamin diphosphate (R03270, EC 1.2.4.1). Catalysed by pyruvate dehydrogenase E1 component subunit alpha: NH8B_2258; pyruvate dehydrogenase E1 component subunit beta: NH8B_2259; pyruvate dehydrogenase E1 component: NH8B_3880.
3) [Dihydrolipoyllysine-residue acetyltransferase] S-acetyldihydrolipoyllysine <=> Acetyl-CoA + Enzyme N6-(dihydrolipoyl)lysine. Acetyl-CoA + Enzyme N6-(dihydrolipoyl)lysine <=> CoA + [Dihydrolipoyllysine-residue acetyltransferase] S-acetyldihydrolipoyllysine (R02569, EC 2.3.1.12). Catalysed by pyruvate dehydrogenase E2 component (dihydrolipoyllysine-residue acetyltransferase): NH8B_3879, aceF (NH8B_2261).
* Alternative to steps 1-3: Pyruvate => Acetyl-CoA. Pyruvate + CoA + NAD+ <=> Acetyl-CoA + CO2 + NADH + H+ (R00209, EC 1.2.1.104). Catalysed by pyruvate dehydrogenase E1 component subunit alpha: NH8B_2258; pyruvate dehydrogenase E1 component subunit beta: NH8B_2259; pyruvate dehydrogenase E1 component: NH8B_3880; dihydrolipoyl dehydrogenase: NH8B_3878, NH8B_2292, NH8B_1014; pyruvate dehydrogenase E2 component (dihydrolipoyllysine-residue acetyltransferase): NH8B_3879, aceF.
4) Enzyme N6-(dihydrolipoyl)lysine <=> Enzyme N6-(lipoyl)lysine. Enzyme N6-(dihydrolipoyl)lysine + NAD+ <=> Enzyme N6-(lipoyl)lysine + NADH + H+ (R07618, EC 1.8.1.4). Catalysed by dihydrolipoyl dehydrogenase: NH8B_3878, NH8B_2292, NH8B_1014.

Further reactions:
* D-Fructose 1,6-bisphosphate => D-Fructose 6-phosphate. D-Fructose 1,6-bisphosphate + H2O <=> D-Fructose 6-phosphate + Orthophosphate (R00762, EC 3.1.3.11). Catalysed by fructose-1,6-bisphosphatase I: NH8B_2646.
* beta-D-Glucose => beta-D-Glucose 6-phosphate. ATP + beta-D-Glucose <=> ADP + beta-D-Glucose 6-phosphate (R01600, EC 2.7.1.2). Catalysed by glucokinase: glk.
* alpha-D-Glucose 6-phosphate <=> beta-D-Glucose 6-phosphate (R02739, EC 5.1.3.15, 5.3.1.9). Catalysed by glucose-6-phosphate 1-epimerase: NH8B_4077; glucose-6-phosphate isomerase: pgi.
* alpha-D-Glucose 6-phosphate <=> beta-D-Fructose 6-phosphate (R02740, EC 5.3.1.9). Catalysed by glucose-6-phosphate isomerase: pgi.
* D-Fructose 6-phosphate <=> D-Fructose 1,6-bisphosphate. Diphosphate + D-Fructose 6-phosphate <=> Orthophosphate + D-Fructose 1,6-bisphosphate (R00764, EC 2.7.1.90). Catalysed by ATP-dependent phosphofructokinase / diphosphate-dependent phosphofructokinase: NH8B_1219.
* D-Glyceraldehyde 3-phosphate => 3-Phospho-D-glycerate. D-Glyceraldehyde 3-phosphate + NADP+ + H2O <=> 3-Phospho-D-glycerate + NADPH + H+ (R01058, EC 1.2.1.9). Catalysed by glyceraldehyde-3-phosphate dehydrogenase (NADP+): gapN (NH8B_1226).
* Pyruvate <=> Phosphoenolpyruvate. ATP + Pyruvate + H2O <=> AMP + Phosphoenolpyruvate + Orthophosphate (R00199, EC 2.7.9.2). Catalysed by pyruvate, water dikinase: NH8B_0750.
* Acetate => Acetyl-CoA. ATP + Acetate + CoA <=> AMP + Diphosphate + Acetyl-CoA (R00235, EC 6.2.1.1). Catalysed by acetyl-CoA synthetase: acs (NH8B_2257), acs (NH8B_2997), NH8B_1762, acs (NH8B_2199).
* Acetaldehyde <=> Acetate. Acetaldehyde + NADP+ + H2O <=> Acetate + NADPH + H+ (R00711, EC 1.2.1.-). Catalysed by aldehyde dehydrogenase: NH8B_3453.
* Ethanol <=> Acetaldehyde. Ethanol + NAD+ <=> Acetaldehyde + NADH + H+ (R00754, EC 1.1.1.1). Catalysed by S-(hydroxymethyl)glutathione dehydrogenase / alcohol dehydrogenase: NH8B_1367.
* D-Glucose 1-phosphate <=> alpha-D-Glucose 6-phosphate (R00959, EC 5.4.2.2). Catalysed by phosphomannomutase / phosphoglucomutase: NH8B_1933.
* Ethanol <=> Acetaldehyde. Ethanol + 2 Ferricytochrome c <=> 2 Ferrocytochrome c + Acetaldehyde + 2 H+ (R05198, EC 1.1.2.8). Catalysed by alcohol dehydrogenase (cytochrome c): NH8B_3445.

This pathway is Glycolysis / Gluconeogenesis - Pseudogulbenkiania sp. NH8B.
KEGG pathway pse00010
Class: Metabolism > Carbohydrate metabolism

Modules complete in this genome:
* Glycolysis, core module involving three-carbon compounds (M00002)
* Glycolysis (Embden-Meyerhof pathway), glucose => pyruvate (M00001)
* Pyruvate oxidation, pyruvate => acetyl-CoA (M00307)
